S-adenosyl-L-methionine biosynthesis in Luteimonas viscosa

Class: Amino-acid biosynthesis. Proteins placed by automatic annotation (unreviewed entries).

Sub-pathway: S-adenosyl-L-methionine from L-methionine
Step 1 of 1: methionine adenosyltransferase (EC 2.5.1.6). Genes: metK (FZO89_05370, A0A5D4XME7)
  L-methionine + ATP + H2O = S-adenosyl-L-methionine + phosphate + diphosphate [RHEA:21080]
